Organism: Rattus norvegicus (translated from human by orthology)

Regulation collected from pathway and interaction resources:
- Akt1 (RAC-alpha serine/threonine-protein kinase) acts on [this gene product] [HPRD, PhosphoPoint, PhosphoSite; PMID 9973250, 23882029, 24522204]
- Msl1 inhibits [this gene product] [HINT, SIGNOR; PMID 24837678, 35271311, 21726816]
- Msl2 inhibits [this gene product] [HINT, SIGNOR; PMID 21726816, 24837678, 35271311]
- A6KID6 activates [this gene product] [HINT, Wang; PMID 12626569, 35271311]
- Stk4 acts on [this gene product] [BioGRID, HINT, dbPTM; PMID 12757711, 21572393]
- Aurkb (Aurora kinase B) acts on [this gene product] [PhosphoSite; PMID 22267324]
- Dyrk2 acts on [this gene product] [HPRD, PhosphoPoint; PMID 9748265]
- Irf1 activates [this gene product] [SPIKE; PMID 19129219]
- Signalling regulators without a cited paper, each activates [this gene product]: A0A8I5ZS13, Hdac1, Hdac10, Hdac11, Hdac3, Hdac4, Hdac5, Hdac6, Hdac8, Hdac9, Mapk8, Paf1 [Wang]
- Signalling regulators without a cited paper, each acts on [this gene product]: Prkaca, Prkx [PhosphoSite, phosphoELM]
- Pou2f1 regulates transcription of [this gene product] [FANTOM4, JASPAR, ReMap, RegNetwork, TRED, TRRUST, DoRothEA confidence B; PMID 10064132, 2007132]
- A0A0G2JSI8 regulates transcription of [this gene product] [DoRothEA-reviews, HTRIdb, DoRothEA confidence A; PMID 20610535]
- Foxp3 regulates transcription of [this gene product] [HTRIdb; PMID 20554955]
- Myc (Myc proto-oncogene protein) induces transcription of [this gene product] [HTRI, HTRIdb, RegNetwork, TRED, DoRothEA confidence D; PMID 12747840]
- Transcription factors without a cited paper, each regulates transcription of [this gene product]: E2f4 [ENCODE-proximal, PAZAR, ReMap, RegNetwork, TRED, DoRothEA confidence A]
- Binding partners, no direction known: A6IHE1 [HINT, HPRD; PMID 12628926, 15601853]; Brd7 [HINT, HPRD; PMID 12489984, 35271311]; H4c2; Hist1h4m; H4c16 [HINT, Wang; PMID 14578449, 33073403, 33463726, 35271311, 36991118, 37327775, 38267599, 38478295]; Hira [Lit-BM-17, MPPI; PMID 9710638]; Kpna1 [HPRD, SPIKE; PMID 11824786, 16713569]; Map4k4 [SPIKE; PMID 20936779]; Mecp2 [BioGRID, HINT; PMID 21278419, 35271311]; Nap1l4 [HINT, HPRD; PMID 35271311, 9325046]; Rad51b [HPRD, SPIKE; PMID 14595808]; Rcc1 [HINT, HPRD; PMID 20347844, 35271311, 11375490]; Sap30 [HINT, HPRD; PMID 19015240, 9651585]; Tcf20 [BioGRID, HINT; PMID 22081970, 35271311]

Target: A0A8I6AFW8
Identifier: A0A8I6AFW8